A KEGG organism pathway
Organism: Angustibacter sp. McL0619
Derived from the reference map by orthology, which does not show that the pathway is active here.
Only part of this genome's gene assignments is listed here.

[Reactions]
* Starch => D-Glucose 1-phosphate. Starch + Orthophosphate <=> Amylose + D-Glucose 1-phosphate (R02111, EC 2.4.1.1). Catalysed by 4-alpha-glucanotransferase: malQ (ACPPVT_06900).
* D-Glucose 1-phosphate <=> D-Glucose 6-phosphate (R08639, EC 5.4.2.2). Catalysed by phosphoglucomutase: pgm (ACPPVT_15200).
* Maltose => D-Glucose + Amylose. Amylose + n D-Glucose <=> n Maltose (R05196, EC 2.4.1.25). Catalysed by 4-alpha-glucanotransferase: malQ.

The pathway described above: Starch and sucrose metabolism - Angustibacter sp. McL0619
KEGG pathway angu00500
Class: Metabolism > Carbohydrate metabolism
